TRNA-queuosine biosynthesis in Faecalibacterium langellae

Class: tRNA modification. Proteins placed by automatic annotation (unreviewed entries).

Member: tRNA-guanosine(34) preQ1 transglycosylase (EC 2.4.2.29). Genes: tgt (CGS46_11275, A0A2A6Z9A2)
  7-aminomethyl-7-carbaguanine + guanosine(34) in tRNA = 7-aminomethyl-7-carbaguanosine(34) in tRNA + guanine [RHEA:24104]
Member: S-adenosylmethionine:tRNA ribosyltransferase-isomerase (EC 2.4.99.17). Genes: queA (CGS46_11270, A0A2A6Z9A0)
  7-aminomethyl-7-carbaguanosine(34) in tRNA + S-adenosyl-L-methionine = epoxyqueuosine(34) in tRNA + adenine + L-methionine + 2 H(+) [RHEA:32155]
Member: epoxyqueuosine reductase (EC 1.17.99.6). Genes: queH (CGS46_08390, A0A2A6ZAH0)
  epoxyqueuosine(34) in tRNA + AH2 = queuosine(34) in tRNA + A + H2O [RHEA:32159]
